# DNA damage response > mismatch repair (MMR) > MLH1-PMS1 heterodimer

Organism: Chlamydomonas reinhardtii
Source: MapMan bin assignment (PLAZA 5.0)

DNA damage response > mismatch repair (MMR) > MLH1-PMS1 heterodimer > component MLH1 (1):
- CHLRE_01g036050v5 (uncharacterized protein)

DNA damage response > mismatch repair (MMR) > MLH1-PMS1 heterodimer > component PMS1 (1):
CHLRE_04g227000v5

Identifier: 14.7.2
Parent bin: DNA damage response > mismatch repair (MMR)
Child terms with annotated genes: DNA damage response > mismatch repair (MMR) > MLH1-PMS1 heterodimer > component MLH1 (1); DNA damage response > mismatch repair (MMR) > MLH1-PMS1 heterodimer > component PMS1 (1)
